Organism: Amborella trichopoda
Source: MapMan bin assignment (PLAZA 5.0)

Galacturonosyltransferase (5):
ATR0626G308, ATR0681G077, ATR0706G087, ATR0053G022, ATR0733G208

Glucuronosyltransferase activities (4):
ATR0626G014, ATR0626G361, ATR0753G134, ATR1136G064

Xylosyltransferase activities (5):
ATR0762G014, ATR0582G373, ATR0767G020, ATR0315G049, ATR1159G034

MapMan bin: Cell wall organisation > hemicellulose > xylan > biosynthesis
Identifier: 21.2.2.1
Parent bin: Cell wall organisation > hemicellulose > xylan
Child terms with annotated genes: Cell wall organisation > hemicellulose > xylan > biosynthesis > galacturonosyltransferase (5); Cell wall organisation > hemicellulose > xylan > biosynthesis > glucuronosyltransferase activities (4); Cell wall organisation > hemicellulose > xylan > biosynthesis > xylosyltransferase activities (5)
